CTP biosynthesis via de novo pathway in Lentilactobacillus sunkii DSM 19904

Class: Pyrimidine metabolism. Proteins placed by automatic annotation (unreviewed entries).

Sub-pathway: UDP from UMP (UMPK route)
Step 1 of 1: UMP kinase (EC 2.7.4.22). Genes: pyrH (FD17_GL001598, A0A0R1L873)
  UMP + ATP = UDP + ADP [RHEA:24400]

Sub-pathway: CTP from UDP
Step 2 of 2: CTP synthase (glutamine hydrolyzing) (EC 6.3.4.2). Genes: pyrG (FD17_GL000599, A0A0R1KXW2)
  UTP + L-glutamine + ATP + H2O = CTP + L-glutamate + ADP + phosphate + 2 H(+) [RHEA:26426]
  L-glutamine + H2O = L-glutamate + NH4(+) [RHEA:15889]
  UTP + NH4(+) + ATP = CTP + ADP + phosphate + 2 H(+) [RHEA:16597]
